Corynebacterium-Pseudopelargi (paromita98/RECONSTRUCTION-OF-GENOME-SCALE-METABOLIC-MODEL): 2-oxoisovalerate decarboxylation to isobutanoyl-CoA
Organism: Corynebacterium pseudopelargi
7 reactions and 6 genes.

1. pyruvate:NAD+ 2-oxidoreductase (CoA-acetylating) (rxn00154_c0), EC 1.2.4.1
   Pyruvate + NAD + CoA -> CO2 + NADH + Acetyl-CoA  (cytosol)
   Genes: NZ_CP033898_1_1859376_1857973 or NZ_CP033898_1_2145892_2144501 or NZ_CP033898_1_721356_718723

2. glycine synthase (rxn00908_c0), EC 1.4.4.2
   NAD + Glycine + Tetrahydrofolate -> CO2 + NH3 + NADH + 5-10-Methylenetetrahydrofolate  (cytosol)
   Genes: NZ_CP033898_1_769886_767100 or NZ_CP033898_1_1859376_1857973 or NZ_CP033898_1_2145892_2144501 or NZ_CP033898_1_767081_765978

3. Dihydrolipoamide:NAD+ oxidoreductase (rxn01241_c0), EC 1.8.1.4, 1.6.4.3
   NAD + Dihydrolipoamide <-> H+ + NADH + Lipoamide  (cytosol)
   Genes: NZ_CP033898_1_1859376_1857973 or NZ_CP033898_1_2145892_2144501

4. 2-oxoadipate dehydrogenase complex (rxn01418_c0), EC 2.3.1.61
   H+ + NAD + CoA + 2-Oxoadipate -> CO2 + NADH + Glutaryl-CoA  (cytosol)
   Genes: NZ_CP033898_1_1508682_1512398 or NZ_CP033898_1_1859376_1857973 or NZ_CP033898_1_2145892_2144501

5. dihydrolipoylprotein:NAD+ oxidoreductase (rxn06493_c0), EC 1.8.1.4, 1.6.4.3
   NAD + Dihydrolipolprotein <-> H+ + NADH + Lipoylprotein  (cytosol)
   Genes: NZ_CP033898_1_1859376_1857973 or NZ_CP033898_1_2145892_2144501

6. 2-Oxoglutarate dehydrogenase complex (rxn08094_c0), EC 2.3.1.61
   NAD + 2-Oxoglutarate + CoA -> CO2 + NADH + Succinyl-CoA  (cytosol)
   Genes: NZ_CP033898_1_1508682_1512398 or NZ_CP033898_1_1859376_1857973 or NZ_CP033898_1_2145892_2144501

7. enzyme N6-(dihydrolipoyl)lysine:NAD+ oxidoreductase (rxn15694_c0), EC 1.8.1.4, 1.6.4.3
   NAD + Dihydrolipoamide-E <-> H+ + NADH + Enzyme N6-(lipoyl)lysine  (cytosol)
   Genes: NZ_CP033898_1_1859376_1857973 or NZ_CP033898_1_2145892_2144501

Genes: NZ_CP033898_1_1859376_1857973, NZ_CP033898_1_2145892_2144501, NZ_CP033898_1_721356_718723, NZ_CP033898_1_769886_767100, NZ_CP033898_1_767081_765978, NZ_CP033898_1_1508682_1512398